Joubert syndrome 21
Mus musculus, Rat Genome Database disease ontology annotations

A Joubert syndrome that has material basis in homozygous or compound heterozygous mutation in the CSPP1 gene on chromosome 8q13.

Identifier: DOID:0110990
Synonyms: CSPP1-RELATED CONDITION; CSPP1-RELATED DISORDERS; JBTS21
Parent terms: is a Joubert syndrome
Evidence codes: ISO sequence orthology

Genes annotated directly (1):
- Cspp1 (centrosome and spindle pole associated protein 1): ISO from OMIM; ISO from ClinVar PMID:16199547
